L-valine degradation in Pseudovibrio exalbescens

Class: Amino-acid degradation. Proteins placed by automatic annotation (unreviewed entries).

Member: 3-hydroxyisobutyrate dehydrogenase (EC 1.1.1.31). Genes: A3843_13665 (A0A1U7JG00)
  3-hydroxy-2-methylpropanoate + NAD(+) = 2-methyl-3-oxopropanoate + NADH + H(+) [RHEA:17681]
